# Otofaciocervical Syndrome 2

Organism: Mus musculus
Source: Rat Genome Database disease ontology annotations
Evidence codes: ISO sequence orthology

Genes annotated directly (1):
- Pax1 (paired box 1): ISO from OMIM; ISO from ClinVar PMID:1889089

Identifier: DOID:9002479
Synonyms: OCULO-AURICULO-VERTEBRAL SPECTRUM; OFC2; OTFCS2; PAX1-RELATED CONDITION
Parent terms: is a branchiootorenal syndrome
